Gut microbiome atlas model msp_1270: Cysteine and methionine metabolism
Organism: unclassified Lachnospiraceae (metagenomic species pangenome msp_1270)
28 reactions.
The model file names no subsystems; reactions are grouped by the subsystem or pathway that their identifiers have in BiGG, VMH, KEGG or MetaCyc, so a group may be only a fragment of its pathway.

reaction | equation | compartment | EC | gene rule | PMID
rxn00423: serine O-acetyltransferase | Acetyl-CoA + L-Serine → CoA + O-Acetyl-L-serine | cytosol | 2.3.1.30 | - | -
rxn00649: O3-Acetyl-L-serine acetate-lyase (adding hydrogen sulfide) | H2S + O-Acetyl-L-serine → Acetate + H+ + L-Cysteine | cytosol | 2.5.1.47, 2.5.1.65, 4.2.99.8 | - | -
rxn00566: L-Cysteine L-homocysteine-lyase (deaminating) | H2O + L-Cysteine → NH3 + Pyruvate + H2S | cytosol | 4.1.99.1, 4.4.1.1, 4.4.1.8 | - | -
rxn01735: L-Cystine Lysteine-lyase (deaminating) | H2O + L-Cystine ⇌ NH3 + Pyruvate + Thiocysteine | cytosol | 4.4.1.1, 4.4.1.8 | - | -
rxn00952: O-Acetyl-L-homoserine acetate-lyase (adding methanethiol) | H2S + O-Acetyl-L-homoserine → Acetate + H+ + Homocysteine | cytosol | 2.5.1.49, 4.2.99.8, 4.2.99.10 | - | -
rxn00693: 5-Methyltetrahydrofolate:L-homocysteine S-methyltransferase | 5-Methyltetrahydrofolate + Homocysteine → L-Methionine + Tetrahydrofolate | cytosol | 2.1.1.13, 2.1.1.14 | - | -
rxn00126: ATP:L-methione S-adenosyltransferase | H2O + ATP + L-Methionine ⇌ Phosphate + PPi + S-Adenosyl-L-methionine | cytosol | 2.5.1.6 | - | -
rxn00127: S-Adenosyl-L-methionine carboxy-lyase | S-Adenosyl-L-methionine + H+ → CO2 + S-Adenosylmethioninamine | cytosol | 4.1.1.50 | - | -
rxn01406: S-Adenosylmethioninamine:putrescine 3-aminopropyltransferase | Putrescine + S-Adenosylmethioninamine → H+ + 5-Methylthioadenosine + Spermidine | cytosol | 2.5.1.16 | - | -
rxn01021: Methylthioadenosine methylthioribohydrolase | H2O + 5-Methylthioadenosine ⇌ Adenine + 5-Methylthio-D-ribose | cytosol | 3.2.2.16, 3.2.2.9 | - | -
rxn00143: S-Adenosyl-L-homocysteine homocysteinylribohydrolase | H2O + S-Adenosyl-homocysteine ⇌ Adenine + S-Ribosylhomocysteine | cytosol | 3.2.2.9 | - | -
rxn02894: ATP:S5-methyl-5-thio-D-ribose 1-phosphotransferase | ATP + 5-Methylthio-D-ribose → ADP + methylthioribose-1-phosphate | cytosol | 2.7.1.100 | - | -
rxn03057: 5-Methylthio-5-deoxy-D-ribose-1-phosphate ketol-isomerase | methylthioribose-1-phosphate ⇌ methylthioribulose-1-phosphate | cytosol | 5.3.1.23 | - | -
rxn05104: S-Methyl-5-thio-D-ribulose-1-phosphate hydro-lyase | methylthioribulose-1-phosphate → H2O + 2,3-diketo5-methylthio-1-phosphopentane | cytosol | 4.2.1.109 | - | -
rxn05105: 2,3-diketo-5-methylthiopentyl-1-phosphate enolase | 2,3-diketo5-methylthio-1-phosphopentane ⇌ H+ + 2-Hydroxy-3-keto-5-methylthiopentenyl-1-phosphate | cytosol | 3.1.3.77 | - | -
rxn05106: 2-hydroxy-3-keto-5-methylthiopentenyl-1-phosphate phophatase | H2O + 2-Hydroxy-3-keto-5-methylthiopentenyl-1-phosphate → Phosphate + H+ + 1,2-dihydroxy-3-keto-5-methylthiopentene | cytosol | 3.1.3.77 | - | -
rxn05092: 1,2-dihydroxy-5-(methylthio)pent-1-en-3-one:oxygen oxidoreductase | O2 + 1,2-dihydroxy-3-keto-5-methylthiopentene → Formate + H+ + 4-methylthio 2-oxobutyrate | cytosol | 1.13.11.54 | - | -
rxn05108: 2-keto-4-methylthiobutyrate transamination | L-Glutamate + 4-methylthio 2-oxobutyrate ⇌ 2-Oxoglutarate + L-Methionine | cytosol | 2.6.1.5, 2.6.1.57 | - | -
rxn00647: L-Cysteine:2-oxoglutarate aminotransferase | 2-Oxoglutarate + L-Cysteine ⇌ L-Glutamate + Mercaptopyruvate | cytosol | 2.6.1.3, 2.6.1.1 | - | -
rxn01757: L-Cysteate:2-oxoglutarate aminotransferase | 2-Oxoglutarate + L-Cysteate ⇌ L-Glutamate + 3-Sulfopyruvate | cytosol | 2.6.1.1 | - | -
rxn01906: 3-Sulfino-L-alanine:2-oxoglutarate aminotransferase | L-Glutamate + 3-Sulfinopyruvate → 2-Oxoglutarate + 3-Sulfinoalanine | cytosol | 2.6.1.1 | - | -
rxn00456: L-Methionine methanethiol-lyase (deaminating) | H2O + L-Methionine ⇌ NH3 + 2-Oxobutyrate + MTTL | cytosol | 4.4.1.11 | - | -
rxn06799: S-Adenosyl-L-methionine:DNA (cytosine-5-)-methyltransferase | S-Adenosyl-L-methionine + DNA cytosine → S-Adenosyl-homocysteine + H+ + DNA 5-methylcytosine | cytosol | 2.1.1.37 | - | -
rxn00645: L-Cysteine:oxygen oxidoreductase | O2 + L-Cysteine → H+ + 3-Sulfinoalanine | cytosol | 1.13.11.20 | - | -
rxn01303: Acetyl-CoA:L-homoserine O-acetyltransferase | Acetyl-CoA + L-Homoserine → CoA + O-Acetyl-L-homoserine | cytosol | 2.3.1.31 | - | -
rxn06078: O-Acetyl-L-homoserine acetate-lyase (adding methanethiol) | H2S2O3 + O-Acetyl-L-homoserine + trdrd → Acetate + Sulfite + Homocysteine + trdox | cytosol | 2.5.1.49 | - | -
rxn01304: Succinyl-CoA:L-homoserine O-succinyltransferase | Succinyl-CoA + L-Homoserine → CoA + O-Succinyl-L-homoserine | cytosol | 2.3.1.46 | - | -
rxn07450: L-cysteate bisulfite-lyase (deaminating) | H2O + L-Cysteate → NH3 + Pyruvate + Sulfite | cytosol | 4.4.1.25 | - | -